Pathway: Oxidative phosphorylation - Fusobacterium nucleatum subsp. nucleatum ATCC 25586
KEGG pathway fnu00190
Organism: Fusobacterium nucleatum subsp. nucleatum ATCC 25586 (Prokaryotes > Bacteria > Fusobacteriota > Fusobacterium)
Derived from the reference map by orthology, which does not show that the pathway is active here.
Class: Metabolism > Energy metabolism

Genes:
  FN0360: ATP synthase alpha chain, sodium ion specific [K02111; EC 7.1.2.2, 7.2.2.1]
  FN0358: ATP synthase beta chain, sodium ion specific [K02112; EC 7.1.2.2, 7.2.2.1]
  FN0359: ATP synthase gamma chain, sodium ion specific [K02115]
  FN0361: ATP synthase delta chain, sodium ion specific [K02113]
  FN0357: ATP synthase epsilon chain, sodium ion specific [K02114]
  FN0364: ATP synthase A chain, sodium ion specific [K02108]
  FN0362: ATP synthase B chain, sodium ion specific [K02109]
  FN0363: ATP synthase C chain, sodium ion specific [K02110]
  FN1734: V-type sodium ATP synthase subunit B [K02118]
  FN1738: V-type sodium ATP synthase subunit C [K02119]
  FN1733: V-type sodium ATP synthase subunit D [K02120]
  FN1739: V-type sodium ATP synthase subunit E [K02121]
  FN1737: V-type sodium ATP synthase subunit G [K02122]
  FN1742: V-type sodium ATP synthase subunit G [K02107]
  FN1741: V-type sodium ATP synthase subunit I [K02123]
  FN1740: V-type sodium ATP synthase subunit K [K02124]
  FN0099: Inorganic pyrophosphatase [K01507; EC 3.6.1.1]
  FN1824: Manganese-dependent inorganic pyrophosphatase [K15986; EC 3.6.1.1]

Modules complete in this genome:
  F-type ATPase, prokaryotes and chloroplasts (M00157)
